LOC103652578
Organism: Zea mays

Ligands in cell-cell communication lists:
1. A0A1D6G6C4: listed by PlantPhoneDB; from orthologs
2. A0A1D6N3D6: listed by PlantPhoneDB; from orthologs
3. A0A317Y9G5: listed by PlantPhoneDB; from orthologs
4. A0A317YEA6: listed by PlantPhoneDB; from orthologs
5. A0A3L6FCR2: listed by PlantPhoneDB; from orthologs
6. B4G1R7: listed by PlantPhoneDB; from orthologs
7. B6SYH2: listed by PlantPhoneDB; from orthologs
8. B6TEA7: listed by PlantPhoneDB; from orthologs
9. B6U501: listed by PlantPhoneDB; from orthologs
10. LOC103631704: listed by PlantPhoneDB; from orthologs